# Solute transport > channels > MIP family > plasma membrane intrinsic protein (PIP)

Organism: Oryza brachyantha
Source: MapMan bin assignment (PLAZA 5.0)

Genes assigned to this bin (13):
- LOC102701969 (probable aquaporin PIP2-6)
- LOC102702911 (aquaporin PIP1-1)
- LOC102718353 (probable aquaporin PIP2-8)
- OB0038G10090
- OB02G32180
- OB02G44620
- OB02G44630
- OB04G26060
- OB04G28510
- OB07G19030
- OB07G19040
- OB07G19060
- OB09G24600

Identifier: 24.3.1.2
Parent bin: Solute transport > channels > MIP family
